# Lysine degradation - Corynebacterium heidelbergense
KEGG pathway chei00310
Organism: Corynebacterium heidelbergense (Prokaryotes > Bacteria > Actinomycetota > Corynebacterium)
Genes are placed on KEGG's reference pathway by orthology. The organism may not use every step.
Class: Metabolism > Amino acid metabolism

Reactions
* 5-Aminopentanoate <=> 5-Oxopentanoate. 5-Aminopentanoate + 2-Oxoglutarate <=> 5-Oxopentanoate + L-Glutamate (R02274, EC 2.6.1.48). Catalysed by 4-aminobutyrate aminotransferase / (S)-3-amino-2-methylpropionate transaminase / 5-aminovalerate transaminase: gabT (CHEID_06285).
* 5-Oxopentanoate <=> Glutarate. 5-Oxopentanoate + NAD+ + H2O <=> Glutarate + NADH + H+ (R02401, EC 1.2.1.20). Catalysed by succinate-semialdehyde dehydrogenase / glutarate-semialdehyde dehydrogenase: gabD1 (CHEID_00245), davD (CHEID_02600), gabD2 (CHEID_06295), gabD3 (CHEID_07710).
* Crotonoyl-CoA => (S)-3-Hydroxybutanoyl-CoA. (S)-3-Hydroxybutanoyl-CoA <=> Crotonoyl-CoA + H2O (R03026, EC 4.2.1.17). Catalysed by enoyl-CoA hydratase: echA1 (CHEID_02005); 3-hydroxyacyl-CoA dehydrogenase / enoyl-CoA hydratase / 3-hydroxybutyryl-CoA epimerase: fadJ (CHEID_00850).
* (S)-3-Hydroxybutanoyl-CoA <=> Acetoacetyl-CoA. (S)-3-Hydroxybutanoyl-CoA + NAD+ <=> Acetoacetyl-CoA + NADH + H+ (R01975, EC 1.1.1.35). Catalysed by 3-hydroxyacyl-CoA dehydrogenase / enoyl-CoA hydratase / 3-hydroxybutyryl-CoA epimerase: fadJ.
* Acetoacetyl-CoA => Acetyl-CoA. 2 Acetyl-CoA <=> CoA + Acetoacetyl-CoA (R00238, EC 2.3.1.9). Catalysed by acetyl-CoA C-acetyltransferase: fadA (CHEID_00855), fadI (CHEID_04425), CHEID_08070.
* Enzyme N6-(dihydrolipoyl)lysine => Enzyme N6-(lipoyl)lysine. Enzyme N6-(dihydrolipoyl)lysine + NAD+ <=> Enzyme N6-(lipoyl)lysine + NADH + H+ (R07618, EC 1.8.1.4). Catalysed by dihydrolipoyl dehydrogenase: lpd (CHEID_09615).
